Organism: Acer truncatum
Source: MapMan bin assignment (PLAZA 5.0)

Genes assigned to this bin (1):
- Atru.chr2.2381

MapMan bin: Photosynthesis > photophosphorylation > photosystem II > assembly > assembly factor (HCF243)
Identifier: 1.1.1.3.6
Parent bin: Photosynthesis > photophosphorylation > photosystem II > assembly
